Nucleotide-sugar metabolism in Lactobacillus kalixensis DSM 16043

Class: Carbohydrate metabolism. Proteins placed by automatic annotation (unreviewed entries).

Member: UTP--glucose-1-phosphate uridylyltransferase (EC 2.7.7.9). Genes: FC46_GL001413 (A0A0R1U656), FC46_GL001310 (A0A0R1UIP0)
  alpha-D-glucose 1-phosphate + UTP + H(+) = UDP-alpha-D-glucose + diphosphate [RHEA:19889]
